Fatty acid beta-oxidation in Sphingomonas aurantiaca

Class: Lipid metabolism. Proteins placed by automatic annotation (unreviewed entries).

Member: 3-hydroxyacyl-CoA dehydrogenase (EC 1.1.1.35). Genes: C8J26_2954 (A0A2T5GIR5), C8J26_1705 (A0A2T5GPX0)
  a (3S)-3-hydroxyacyl-CoA + NAD(+) = a 3-oxoacyl-CoA + NADH + H(+) [RHEA:22432]
Other members. Genes: C8J26_0945 (A0A2T5GTM2)
